Organism: Sphingomonas guangdongensis. Proteins placed by automatic annotation (unreviewed entries).

Member: methylisocitrate lyase (EC 4.1.3.30). Genes: SAMN06297144_2813 (A0A285R5R4)
  (2S,3R)-3-hydroxybutane-1,2,3-tricarboxylate = pyruvate + succinate [RHEA:16809]

Pathway: propanoate degradation (organic acid metabolism) in Sphingomonas guangdongensis.
